One subsystem of Gut microbiome atlas model msp_1824, a genome-scale metabolic model of unclassified Prevotella (metagenomic species pangenome msp_1824): 13 reactions.
The model file names no subsystems; reactions are grouped by the subsystem or pathway that their identifiers have in BiGG, VMH, KEGG or MetaCyc, so a group may be only a fragment of its pathway.

1. ATP:D-ribose 5-phosphotransferase, EC 2.7.1.15
   ATP + D-Ribose -> ADP + ribose-5-phosphate  (cytosol)

2. ATP:D-ribose-5-phosphate pyrophosphotransferase, EC 2.7.6.1
   ATP + ribose-5-phosphate -> AMP + PRPP  (cytosol)

3. D-Ribose-5-phosphate ketol-isomerase, EC 5.3.1.6
   ribose-5-phosphate <-> D-Ribulose5-phosphate  (cytosol)

4. D-Ribulose-5-phosphate 3-epimerase, EC 5.1.3.1
   D-Ribulose5-phosphate <-> D-Xylulose5-phosphate  (cytosol)

5. D-Ribose 1,5-phosphomutase, EC 5.4.2.2, 5.4.2.7
   Ribose 1-phosphate <-> ribose-5-phosphate  (cytosol)

6. 2-Deoxy-D-ribose-5-phosphate acetaldehyde-lyase, EC 4.1.2.4
   deoxyribose-5-phosphate <-> Acetaldehyde + Glyceraldehyde3-phosphate  (cytosol)

7. Sedoheptulose-7-phosphate:D-glyceraldehyde-3-phosphate, EC 2.2.1.1
   Glyceraldehyde3-phosphate + Sedoheptulose7-phosphate -> ribose-5-phosphate + D-Xylulose5-phosphate  (cytosol)

8. Sedoheptulose-7-phosphate:D-glyceraldehyde-3-phosphate, EC 2.2.1.2
   Glyceraldehyde3-phosphate + Sedoheptulose7-phosphate <-> D-fructose-6-phosphate + D-Erythrose4-phosphate  (cytosol)

9. 2-dehydro-3-deoxy-D-gluconate-6-phosphate, EC 4.1.2.14
   2-Keto-3-deoxy-6-phosphogluconate <-> Pyruvate + Glyceraldehyde3-phosphate  (cytosol)

10. ATP:2-dehydro-3-deoxy-D-gluconate 6-phosphotransferase, EC 2.7.1.45
   ATP + 2-keto-3-deoxygluconate -> ADP + 2-Keto-3-deoxy-6-phosphogluconate  (cytosol)

11. 6-Phospho-D-glucono-1,5-lactone lactonohydrolase, EC 3.1.1.31
   H2O + 6-phospho-D-glucono-1-5-lactone -> H+ + 6-Phospho-D-gluconate  (cytosol)

12. Deoxyribokinase, EC 2.7.1.15
   ADP + deoxyribose-5-phosphate <-> ATP + Thyminose  (cytosol)

13. glycerate kinase, EC 2.7.1.31
   ATP + Glycerate -> ADP + 2-Phospho-D-glycerate  (cytosol)

Subsystem: Pentose phosphate pathway